# Coenzyme metabolism > coenzyme A biosynthesis > pantothenate biosynthesis > pantoate:beta-alanine ligase

Organism: Utricularia gibba
Source: MapMan bin assignment (PLAZA 5.0)

Genes assigned to this bin (2):
- unitig_92.g28105
- unitig_92.g28106

Identifier: 7.4.1.2
Parent bin: Coenzyme metabolism > coenzyme A biosynthesis > pantothenate biosynthesis
